A KEGG organism pathway
Organism: Rickettsia japonica (Prokaryotes > Bacteria > Alphaproteobacteria > Rickettsia)
Derived from the reference map by orthology, which does not show that the pathway is active here.

Reaction sequence 1 (genes listed for only part of it)
1) D-Ribulose 5-phosphate <=> D-Arabinose 5-phosphate. D-Arabinose 5-phosphate <=> D-Ribulose 5-phosphate (R01530, EC 5.3.1.13). Catalysed by arabinose-5-phosphate isomerase: kpsF (RJP_0505).
2) D-Arabinose 5-phosphate => 3-Deoxy-D-manno-octulosonate 8-phosphate. 3-Deoxy-D-manno-octulosonate 8-phosphate + Orthophosphate <=> Phosphoenolpyruvate + D-Arabinose 5-phosphate + H2O (R03254, EC 2.5.1.55). Catalysed by 2-dehydro-3-deoxyphosphooctonate aldolase (KDO 8-P synthase): kdsA (RJP_0062).
3) 3-Deoxy-D-manno-octulosonate 8-phosphate => 3-Deoxy-D-manno-octulosonate. Reaction R03350. No gene is listed for this step.
4) 3-Deoxy-D-manno-octulosonate => CMP-3-deoxy-D-manno-octulosonate. CTP + 3-Deoxy-D-manno-octulosonate <=> Diphosphate + CMP-3-deoxy-D-manno-octulosonate (R03351, EC 2.7.7.38). Catalysed by 3-deoxy-manno-octulosonate cytidylyltransferase (CMP-KDO synthetase): kdsB (RJP_0408).

Further reactions
- UDP-glucose => UDP-glucuronate. UDP-glucose + H2O + 2 NAD+ <=> UDP-glucuronate + 2 NADH + 2 H+ (R00286, EC 1.1.1.22). Catalysed by UDPglucose 6-dehydrogenase: udg (RJP_0892).
- dTDP-4-dehydro-beta-L-rhamnose => dTDP-L-rhamnose. dTDP-L-rhamnose + NADP+ <=> dTDP-4-dehydro-beta-L-rhamnose + NADPH + H+ (R02777, EC 1.1.1.133). Catalysed by dTDP-4-dehydrorhamnose reductase: RJP_0356.
- UDP-2-acetamido-2,6-dideoxy-beta-L-talose <=> UDP-N-acetyl-beta-L-fucosamine (R10676, EC 5.1.3.28). Catalysed by UDP-N-acetyl-L-fucosamine synthase: rffE (RJP_0358).
- N-Acetyl-alpha-D-glucosamine 1-phosphate => UDP-N-acetyl-alpha-D-glucosamine. UTP + N-Acetyl-alpha-D-glucosamine 1-phosphate <=> Diphosphate + UDP-N-acetyl-alpha-D-glucosamine (R00416, EC 2.7.7.23). Catalysed by UDP-N-acetylglucosamine pyrophosphorylase: glmU (RJP_0549).

This pathway is O-Antigen nucleotide sugar biosynthesis - Rickettsia japonica.
KEGG pathway rja00541
Class: Metabolism > Glycan biosynthesis and metabolism
